Organism: Luteimonas deserti. Proteins placed by automatic annotation (unreviewed entries).

Member: long-chain-acyl-CoA dehydrogenase (EC 1.3.8.8); medium-chain acyl-CoA dehydrogenase (EC 1.3.8.7). Genes: H0E82_06915 (A0A7Z0TVQ1)
  a long-chain 2,3-saturated fatty acyl-CoA + oxidized [electron-transfer flavoprotein] + H(+) = a long-chain (2E)-enoyl-CoA + reduced [electron-transfer flavoprotein] [RHEA:17721]
  a medium-chain 2,3-saturated fatty acyl-CoA + oxidized [electron-transfer flavoprotein] + H(+) = a medium-chain (2E)-enoyl-CoA + reduced [electron-transfer flavoprotein] [RHEA:14477]
Member: 3-hydroxyacyl-CoA dehydrogenase (EC 1.1.1.35). Genes: H0E82_15985 (A0A7Z0QSR7), H0E82_10020 (A0A7Z0TYN5)
  a (3S)-3-hydroxyacyl-CoA + NAD(+) = a 3-oxoacyl-CoA + NADH + H(+) [RHEA:22432]

Pathway: fatty acid beta-oxidation (lipid metabolism) in Luteimonas deserti.
